malonic aciduria pathway
Mus musculus, Rat Genome Database Pathway Ontology annotations

A rare inherited metabolic condition due to alterations in the activity of malonyl-CoA decarboxylase.

Identifier: PW:0002289
Synonyms: malonic aciduria disease pathway
Parent terms: is a inborn error of metabolism pathway
Evidence codes: ISO sequence orthology

Genes annotated directly: ISO from SMPDB (19):
Abat, Acaca, Acadm, Acat1, Acss1, Acss3, Aldh6a1, Bckdha, Bckdhb, Dbt, Dld, Echs1, Hibch, Ldhal6b, Mcee, Mlycd, Mmut, Pcca, Pccb
